Gluconeogenesis in Kribbella pratensis

Class: Carbohydrate biosynthesis. Proteins placed by automatic annotation (unreviewed entries).

Member: phosphoenolpyruvate carboxykinase (GTP) (EC 4.1.1.32). Genes: pckG (EV653_5178, A0A4R8C786)
  oxaloacetate + GTP = phosphoenolpyruvate + GDP + CO2 [RHEA:10388]
Member: fructose-bisphosphatase (EC 3.1.3.11). Genes: EV653_6435 (A0A4R8BYV8)
  beta-D-fructose 1,6-bisphosphate + H2O = beta-D-fructose 6-phosphate + phosphate [RHEA:11064]
Member: pyruvate, water dikinase (EC 2.7.9.2). Genes: EV653_2231 (A0A4V3GHR0)
  pyruvate + ATP + H2O = phosphoenolpyruvate + AMP + phosphate + 2 H(+) [RHEA:11364]
Member: triose-phosphate isomerase (EC 5.3.1.1). Genes: tpiA (EV653_2113, A0A4R8CLM1)
  D-glyceraldehyde 3-phosphate = dihydroxyacetone phosphate [RHEA:18585]
